AGORA2 Helicobacter winghamensis ATCC BAA 430: Aminosugar metabolism
Organism: Helicobacter winghamensis ATCC BAA 430
7 reactions and 7 genes.
Reactions are grouped by the subsystem they have in other AGORA2 strains.

reaction | equation | compartment | EC | gene rule | PMID
N-acetylneuraminate synthase | N-acetyl-D-mannosamine + Water + Phosphoenolpyruvate => N-acetylneuraminate + hydrogenphosphate | cytoplasm | 2.5.1.56, 4.1.3.19 | 556267.4.peg.1 | -
CMP Sialic Acid Synthase | N-acetylneuraminate + CTP => CMP-N-acetyl-beta-neuraminate(2-) + Diphosphate | cytoplasm | 2.7.7.43 | 556267.4.peg.618 | -
Glutamine-Fructose-6-Phosphate Transaminase | D-Fructose 6-phosphate + L-glutamine => D-Glucosamine 6-phosphate + L-glutamate | cytoplasm | 2.6.1.16 | 556267.4.485.peg | -
UDP-N-Acetylglucosamine Diphosphorylase | N-Acetyl-D-glucosamine 1-phosphate + proton + UTP => Diphosphate + UDP-N-acetyl-alpha-D-glucosamine(2-) | cytoplasm | 2.7.7.23 | 556267.4.1005_5_4.peg | -
UDP-N-Acetylglucosamine 4-Epimerase | UDP-N-acetyl-alpha-D-glucosamine(2-) <=> UDP-N-acetyl-D-galactosamine(2-) | cytoplasm | 5.1.3.7 | 556267.4.peg.484 | -
UDP-N-acetylglucosamine acyltransferase | (R)-3-Hydroxytetradecanoyl-[acyl-carrier protein] + UDP-N-acetyl-alpha-D-glucosamine(2-) <=> acyl carrier protein + UDP-3-O-(3-hydroxytetradecanoyl)-N-acetylglucosamine | cytoplasm | 2.3.1.129 | 556267.4.peg.900 | -
UDP-N-acetylglucosamine 1-carboxyvinyltransferase (EC 2.5.1.7) | Phosphoenolpyruvate + UDP-N-acetyl-alpha-D-glucosamine(2-) <=> hydrogenphosphate + UDP-N-acetyl-3-O-(1-carboxyvinyl)-D-glucosamine | cytoplasm | 2.5.1.7 | 556267.4.peg.786 | -

Genes: 556267.4.peg.1, 556267.4.peg.618, 556267.4.485.peg, 556267.4.peg.484, 556267.4.peg.900, 556267.4.peg.786, 556267.4.1005_5_4.peg